phaeogem Pelvetia canaliculata, a genome-scale metabolic model of Pelvetia canaliculata: subsystems with one or two reactions (part 4 of 15)

allantoin degradation to ureidoglycolate II (ammonia producing)
1. allantoinase (ALLANTOINASE-RXN)
   (S)-(+)-allantoin + H2O → H+ + allantoate  (cytosol)
   Genes: (P_canaliculata_contig138764_4970_1) or (P_canaliculata_contig147362_5987_1)

melibiose degradation
1. alpha-galactosidase (ALPHAGALACTOSID-RXN)
   melibiose + H2O → Galactose + D-glucopyranose  (cytosol)
   Genes: (P_canaliculata_contig20615_10287_1 and P_canaliculata_contig569_18732_1) or (P_canaliculata_contig20615_10287_1) or (P_canaliculata_contig569_18732_1)

L-threonine degradation III (to methylglyoxal)
1. L-2-amino-3-oxobutanoate decarboxylation (spontaneous) (THREOSPON-RXN)
   L-2-amino-3-oxobutanoate + H+ → CO2 + aminoacetone  (cytosol)
2. Aminoacetone:oxygen oxidoreductase(deaminating)(flavin-containing) (AMACETOXID-RXN)
   aminoacetone + H2O + dioxygen → methylglyoxal + ammonium + hydrogen peroxide  (cytosol)
   Genes: (P_canaliculata_contig22339_10952_1 and P_canaliculata_contig9683_23722_1) or (P_canaliculata_contig11711_2213_1) or (P_canaliculata_contig2_10032_1) or (P_canaliculata_contig22339_10952_1) or (P_canaliculata_contig9683_23722_1) or (P_canaliculata_contig2_10032_1 and P_canaliculata_contig22339_10952_1 and P_canaliculata_contig9683_23722_1) or (P_canaliculata_contig2416_11596_1)

2-nitrobenzoate degradation I
1. 2-Amino-3-carboxymuconate semialdehyde carboxy-lyase (AMINO-CARBOXYMUCONATE-SEMIALDEHYDE-RXN)
   2-amino-3-carboxymuconate-6-semialdehyde + H+ → (2Z,4E)-2-amino-6-oxohexa-2,4-dienoate + CO2  (cytosol)
   Genes: P_canaliculata_contig1155_1986_1

4-hydroxy-2(1H)-quinolone biosynthesis
1. Chorismate pyruvate-lyase (amino-accepting) (ANTHRANSYN-RXN)
   chorismate + L-glutamine → L-glutamate + pyruvate + H+ + anthranilate  (cytosol)
   Genes: (P_canaliculata_contig7956_21639_1) or (P_canaliculata_contig147023_5940_1) or (P_canaliculata_contig168769_8372_1) or (P_canaliculata_contig125338_3316_1 and P_canaliculata_contig146526_5897_1) or (P_canaliculata_contig147023_5940_1 and P_canaliculata_contig7956_21639_1) or (P_canaliculata_contig133527_4318_1 and P_canaliculata_contig25330_12062_1) or (P_canaliculata_contig103543_494_1)

acridone alkaloid biosynthesis
1. Chorismate pyruvate-lyase (amino-accepting) (ANTHRANSYN-RXN)
   chorismate + L-glutamine → L-glutamate + pyruvate + H+ + anthranilate  (cytosol)
   Genes: (P_canaliculata_contig7956_21639_1) or (P_canaliculata_contig147023_5940_1) or (P_canaliculata_contig168769_8372_1) or (P_canaliculata_contig125338_3316_1 and P_canaliculata_contig146526_5897_1) or (P_canaliculata_contig147023_5940_1 and P_canaliculata_contig7956_21639_1) or (P_canaliculata_contig133527_4318_1 and P_canaliculata_contig25330_12062_1) or (P_canaliculata_contig103543_494_1)

flavonoid biosynthesis (in equisetum)
1. rxn01178 (NARINGENIN-CHALCONE-SYNTHASE-RXN)
   (E)-4-coumaroyl-CoA + 3 H+ + 3 malonyl-CoA → naringenin chalcone + 3 CO2 + 4 CoA  (cytosol)
   Genes: (P_canaliculata_contig90982_23052_1 and P_canaliculata_contig43214_16460_1) or (P_canaliculata_contig43214_16460_1) or (P_canaliculata_contig90982_23052_1)
2. Naringenin chalcone isomerase (APIGNAR-RXN)
   naringenin chalcone → (2S)-naringenin  (cytosol)
   Genes: (P_canaliculata_contig3400_14506_1) or (P_canaliculata_contig9867_23976_1) or (P_canaliculata_contig4935_17578_1)

lipoxin biosynthesis
1. Arachidonate:oxygen 15-oxidoreductase (ARACHIDONATE-15-LIPOXYGENASE-RXN)
   arachidonate + dioxygen → (15S)-HpETE  (cytosol)
   Genes: P_canaliculata_contig2155_10660_1 and P_canaliculata_contig6612_20018_1

putrescine biosynthesis II
1. L-Arginine carboxy-lyase (ARGDECARBOX-RXN)
   L-arginine + H+ → agmatine + CO2  (cytosol)
   Genes: P_canaliculata_contig43061_16440_1

spermidine biosynthesis III
1. L-Arginine carboxy-lyase (ARGDECARBOX-RXN)
   L-arginine + H+ → agmatine + CO2  (cytosol)
   Genes: P_canaliculata_contig43061_16440_1
2. S-Adenosyl-L-methionine carboxy-lyase (SAMDECARB-RXN)
   S-adenosyl-L-methionine + H+ → CO2 + S-adenosyl 3-(methylsulfanyl)propylamine  (cytosol)
   Genes: (P_canaliculata_contig19399_9739_1) or (P_canaliculata_contig4180_16173_1) or (P_canaliculata_contig40357_15860_1) or (P_canaliculata_contig373_15236_1 and P_canaliculata_contig4180_16173_1 and P_canaliculata_contig40357_15860_1) or (P_canaliculata_contig373_15236_1 and P_canaliculata_contig40357_15860_1) or (P_canaliculata_contig4868_17459_1)

arginine dependent acid resistance
1. L-Arginine carboxy-lyase (ARGDECARBOX-RXN)
   L-arginine + H+ → agmatine + CO2  (cytosol)
   Genes: P_canaliculata_contig43061_16440_1

L-arginine degradation IV (arginine decarboxylase/agmatine deiminase pathway)
1. L-Arginine carboxy-lyase (ARGDECARBOX-RXN)
   L-arginine + H+ → agmatine + CO2  (cytosol)
   Genes: P_canaliculata_contig43061_16440_1

L-arginine degradation VII (arginase 3 pathway)
1. L-Arginine amidinohydrolase (ARGINASE-RXN)
   H2O + L-arginine ⇌ urea + L-ornithine  (cytosol)
   Genes: (P_canaliculata_contig4734_17281_1 and P_canaliculata_contig19851_9951_1) or (P_canaliculata_contig135_4497_1)
2. L-Ornithine ammonia-lyase(cyclizing) (ORNITHINE-CYCLODEAMINASE-RXN)
   L-ornithine → L-proline + ammonium  (cytosol)
   Genes: (P_canaliculata_contig27458_12697_1) or (P_canaliculata_contig169569_8464_1 and P_canaliculata_contig157616_7169_1)

putrescine biosynthesis III
1. L-Arginine amidinohydrolase (ARGINASE-RXN)
   H2O + L-arginine ⇌ urea + L-ornithine  (cytosol)
   Genes: (P_canaliculata_contig4734_17281_1 and P_canaliculata_contig19851_9951_1) or (P_canaliculata_contig135_4497_1)
2. L-Ornithine carboxy-lyase (ORNDECARBOX-RXN)
   H+ + L-ornithine → CO2 + putrescine  (cytosol)
   Genes: (P_canaliculata_contig40357_15860_1) or (P_canaliculata_contig4180_16173_1) or (P_canaliculata_contig19_9573_1) or (P_canaliculata_contig4500_16837_1) or (P_canaliculata_contig24719_11781_1) or (P_canaliculata_contig373_15236_1 and P_canaliculata_contig40357_15860_1) or (P_canaliculata_contig24719_11781_1 and P_canaliculata_contig19_9573_1) or (P_canaliculata_contig373_15236_1 and P_canaliculata_contig4180_16173_1 and P_canaliculata_contig40357_15860_1)

beta-carboline biosynthesis
1. L-Tryptophan decarboxy-lyase (AROMATIC-L-AMINO-ACID-DECARBOXYLASE-RXN)
   L-tryptophan + H+ → tryptamine + CO2  (cytosol)
   Genes: (P_canaliculata_contig2284_11125_1) or (P_canaliculata_contig16004_7454_1) or (P_canaliculata_contig4736_17284_1) or (P_canaliculata_contig116582_2147_1 and P_canaliculata_contig106187_826_1 and P_canaliculata_contig2474_11786_1 and P_canaliculata_contig16004_7454_1) or (P_canaliculata_contig1933_9713_1 and P_canaliculata_contig1933_9714_1) or (P_canaliculata_contig169676_8475_1 and P_canaliculata_contig1_9_1) or (P_canaliculata_contig139_5003_1) or (P_canaliculata_contig2474_11786_1) or (P_canaliculata_contig135308_4530_1)

secologanin and strictosidine biosynthesis
1. L-Tryptophan decarboxy-lyase (AROMATIC-L-AMINO-ACID-DECARBOXYLASE-RXN)
   L-tryptophan + H+ → tryptamine + CO2  (cytosol)
   Genes: (P_canaliculata_contig2284_11125_1) or (P_canaliculata_contig16004_7454_1) or (P_canaliculata_contig4736_17284_1) or (P_canaliculata_contig116582_2147_1 and P_canaliculata_contig106187_826_1 and P_canaliculata_contig2474_11786_1 and P_canaliculata_contig16004_7454_1) or (P_canaliculata_contig1933_9713_1 and P_canaliculata_contig1933_9714_1) or (P_canaliculata_contig169676_8475_1 and P_canaliculata_contig1_9_1) or (P_canaliculata_contig139_5003_1) or (P_canaliculata_contig2474_11786_1) or (P_canaliculata_contig135308_4530_1)

hydroxycinnamic acid serotonin amides biosynthesis
1. L-Tryptophan decarboxy-lyase (AROMATIC-L-AMINO-ACID-DECARBOXYLASE-RXN)
   L-tryptophan + H+ → tryptamine + CO2  (cytosol)
   Genes: (P_canaliculata_contig2284_11125_1) or (P_canaliculata_contig16004_7454_1) or (P_canaliculata_contig4736_17284_1) or (P_canaliculata_contig116582_2147_1 and P_canaliculata_contig106187_826_1 and P_canaliculata_contig2474_11786_1 and P_canaliculata_contig16004_7454_1) or (P_canaliculata_contig1933_9713_1 and P_canaliculata_contig1933_9714_1) or (P_canaliculata_contig169676_8475_1 and P_canaliculata_contig1_9_1) or (P_canaliculata_contig139_5003_1) or (P_canaliculata_contig2474_11786_1) or (P_canaliculata_contig135308_4530_1)

L-tryptophan degradation VI (via tryptamine)
1. L-Tryptophan decarboxy-lyase (AROMATIC-L-AMINO-ACID-DECARBOXYLASE-RXN)
   L-tryptophan + H+ → tryptamine + CO2  (cytosol)
   Genes: (P_canaliculata_contig2284_11125_1) or (P_canaliculata_contig16004_7454_1) or (P_canaliculata_contig4736_17284_1) or (P_canaliculata_contig116582_2147_1 and P_canaliculata_contig106187_826_1 and P_canaliculata_contig2474_11786_1 and P_canaliculata_contig16004_7454_1) or (P_canaliculata_contig1933_9713_1 and P_canaliculata_contig1933_9714_1) or (P_canaliculata_contig169676_8475_1 and P_canaliculata_contig1_9_1) or (P_canaliculata_contig139_5003_1) or (P_canaliculata_contig2474_11786_1) or (P_canaliculata_contig135308_4530_1)
2. Tryptamine:oxygen oxidoreductase(deaminating)(flavin-containing) (RXN-1401)
   tryptamine + H2O + dioxygen → ammonium + (indol-3-yl)acetaldehyde + hydrogen peroxide  (cytosol)
   Genes: (P_canaliculata_contig9387_23395_1) or (P_canaliculata_contig53557_18250_1) or (P_canaliculata_contig11076_1412_1) or (P_canaliculata_contig2_10032_1 and P_canaliculata_contig22339_10952_1 and P_canaliculata_contig9683_23722_1) or (P_canaliculata_contig26994_12554_1) or (P_canaliculata_contig7345_20912_1)

psilocybin biosynthesis
1. L-Tryptophan decarboxy-lyase (AROMATIC-L-AMINO-ACID-DECARBOXYLASE-RXN)
   L-tryptophan + H+ → tryptamine + CO2  (cytosol)
   Genes: (P_canaliculata_contig2284_11125_1) or (P_canaliculata_contig16004_7454_1) or (P_canaliculata_contig4736_17284_1) or (P_canaliculata_contig116582_2147_1 and P_canaliculata_contig106187_826_1 and P_canaliculata_contig2474_11786_1 and P_canaliculata_contig16004_7454_1) or (P_canaliculata_contig1933_9713_1 and P_canaliculata_contig1933_9714_1) or (P_canaliculata_contig169676_8475_1 and P_canaliculata_contig1_9_1) or (P_canaliculata_contig139_5003_1) or (P_canaliculata_contig2474_11786_1) or (P_canaliculata_contig135308_4530_1)
2. RXN-19124
   4-hydroxy-L-tryptophan + H+ → 4-hydroxytryptamine + CO2  (cytosol)
   Genes: (P_canaliculata_contig16004_7454_1) or (P_canaliculata_contig2284_11125_1) or (P_canaliculata_contig4736_17284_1) or (P_canaliculata_contig139_5003_1) or (P_canaliculata_contig2474_11786_1) or (P_canaliculata_contig116582_2147_1 and P_canaliculata_contig106187_826_1 and P_canaliculata_contig2474_11786_1 and P_canaliculata_contig16004_7454_1) or (P_canaliculata_contig1933_9713_1 and P_canaliculata_contig1933_9714_1) or (P_canaliculata_contig169676_8475_1 and P_canaliculata_contig1_9_1) or (P_canaliculata_contig135308_4530_1)

L-asparagine biosynthesis I
1. L-aspartate:L-glutamine amido-ligase (AMP-forming) (ASNSYNB-RXN)
   ATP + L-aspartate + L-glutamine + H2O → AMP + diphosphate + L-asparagine + L-glutamate + H+  (cytosol)
   Genes: (P_canaliculata_contig157352_7140_1 and P_canaliculata_contig5_17681_1 and P_canaliculata_contig13841_4932_1) or (P_canaliculata_contig13841_4932_1) or (P_canaliculata_contig32_14001_1) or (P_canaliculata_contig157352_7140_1) or (P_canaliculata_contig157352_7140_1 and P_canaliculata_contig5_17681_1) or (P_canaliculata_contig5_17681_1) or (P_canaliculata_contig6142_19433_1) or (P_canaliculata_contig13901_5018_1) or (P_canaliculata_contig130860_3993_1)

L-aspartate degradation II
1. L-Aspartate:2-oxoglutarate aminotransferase (ASPAMINOTRANS-RXN)
   L-aspartate + 2-oxoglutarate ⇌ oxaloacetate + L-glutamate  (cytosol)
   Genes: (P_canaliculata_contig34373_14586_1) or (P_canaliculata_contig222_10893_1) or (P_canaliculata_contig6908_20380_1) or (P_canaliculata_contig153824_6757_1) or (P_canaliculata_contig37_15166_1)
2. (S)-malate:NAD+ oxidoreductase (MALATE-DEH-RXN)
   (S)-malate + NAD+ ⇌ oxaloacetate + NADH + H+  (cytosol)
   Genes: (P_canaliculata_contig17888_9050_1) or (P_canaliculata_contig53625_18258_1) or (P_canaliculata_contig2_10018_1 and P_canaliculata_contig22331_10948_1) or (P_canaliculata_contig28543_13074_1) or (P_canaliculata_contig35662_14854_1) or (P_canaliculata_contig18754_9437_1 and P_canaliculata_contig17888_9050_1) or (P_canaliculata_contig30_13511_1) or (P_canaliculata_contig53625_18258_1 and P_canaliculata_contig30_13511_1) or (P_canaliculata_contig35662_14854_1 and P_canaliculata_contig28543_13074_1)

L-glutamate degradation II
1. L-Aspartate:2-oxoglutarate aminotransferase (ASPAMINOTRANS-RXN)
   L-aspartate + 2-oxoglutarate ⇌ oxaloacetate + L-glutamate  (cytosol)
   Genes: (P_canaliculata_contig34373_14586_1) or (P_canaliculata_contig222_10893_1) or (P_canaliculata_contig6908_20380_1) or (P_canaliculata_contig153824_6757_1) or (P_canaliculata_contig37_15166_1)

L-aspartate degradation I
1. L-Aspartate:2-oxoglutarate aminotransferase (ASPAMINOTRANS-RXN)
   L-aspartate + 2-oxoglutarate ⇌ oxaloacetate + L-glutamate  (cytosol)
   Genes: (P_canaliculata_contig34373_14586_1) or (P_canaliculata_contig222_10893_1) or (P_canaliculata_contig6908_20380_1) or (P_canaliculata_contig153824_6757_1) or (P_canaliculata_contig37_15166_1)

L-aspartate biosynthesis
1. L-Aspartate:2-oxoglutarate aminotransferase (ASPAMINOTRANS-RXN)
   L-aspartate + 2-oxoglutarate ⇌ oxaloacetate + L-glutamate  (cytosol)
   Genes: (P_canaliculata_contig34373_14586_1) or (P_canaliculata_contig222_10893_1) or (P_canaliculata_contig6908_20380_1) or (P_canaliculata_contig153824_6757_1) or (P_canaliculata_contig37_15166_1)

superpathway of L-aspartate and L-asparagine biosynthesis
1. L-Asparagine amidohydrolase (ASPARAGHYD-RXN)
   L-asparagine + H2O → L-aspartate + ammonium  (cytosol)
   Genes: P_canaliculata_contig362_14993_1

L-asparagine degradation I
1. L-Asparagine amidohydrolase (ASPARAGHYD-RXN)
   L-asparagine + H2O → L-aspartate + ammonium  (cytosol)
   Genes: P_canaliculata_contig362_14993_1

platensimycin biosynthesis
1. L-Aspartate-4-semialdehyde:NADP+ oxidoreductase (phosphorylating) (ASPARTATE-SEMIALDEHYDE-DEHYDROGENASE-RXN)
   L-aspartate 4-semialdehyde + phosphate + NADP+ ⇌ L-aspartyl-4-phosphate + NADPH + H+  (cytosol)
   Genes: (P_canaliculata_contig89653_22841_1) or (P_canaliculata_contig58_18898_1) or (P_canaliculata_contig5221_18080_1)
2. ATP:L-aspartate 4-phosphotransferase (ASPARTATEKIN-RXN)
   L-aspartate + ATP → L-aspartyl-4-phosphate + ADP  (cytosol)
   Genes: (P_canaliculata_contig55793_18561_1) or (P_canaliculata_contig6955_20416_1 and P_canaliculata_contig7676_21306_1) or (P_canaliculata_contig30_13495_1) or (P_canaliculata_contig1805_9157_1) or (P_canaliculata_contig6955_20416_1) or (P_canaliculata_contig9489_23508_1) or (P_canaliculata_contig6955_20417_1) or (P_canaliculata_contig142976_5510_1)

3-dehydroquinate biosynthesis II (archaea)
1. L-Aspartate-4-semialdehyde:NADP+ oxidoreductase (phosphorylating) (ASPARTATE-SEMIALDEHYDE-DEHYDROGENASE-RXN)
   L-aspartate 4-semialdehyde + phosphate + NADP+ ⇌ L-aspartyl-4-phosphate + NADPH + H+  (cytosol)
   Genes: (P_canaliculata_contig89653_22841_1) or (P_canaliculata_contig58_18898_1) or (P_canaliculata_contig5221_18080_1)
2. ATP:L-aspartate 4-phosphotransferase (ASPARTATEKIN-RXN)
   L-aspartate + ATP → L-aspartyl-4-phosphate + ADP  (cytosol)
   Genes: (P_canaliculata_contig55793_18561_1) or (P_canaliculata_contig6955_20416_1 and P_canaliculata_contig7676_21306_1) or (P_canaliculata_contig30_13495_1) or (P_canaliculata_contig1805_9157_1) or (P_canaliculata_contig6955_20416_1) or (P_canaliculata_contig9489_23508_1) or (P_canaliculata_contig6955_20417_1) or (P_canaliculata_contig142976_5510_1)

spermidine biosynthesis II
1. L-Aspartate-4-semialdehyde:NADP+ oxidoreductase (phosphorylating) (ASPARTATE-SEMIALDEHYDE-DEHYDROGENASE-RXN)
   L-aspartate 4-semialdehyde + phosphate + NADP+ ⇌ L-aspartyl-4-phosphate + NADPH + H+  (cytosol)
   Genes: (P_canaliculata_contig89653_22841_1) or (P_canaliculata_contig58_18898_1) or (P_canaliculata_contig5221_18080_1)
2. ATP:L-aspartate 4-phosphotransferase (ASPARTATEKIN-RXN)
   L-aspartate + ATP → L-aspartyl-4-phosphate + ADP  (cytosol)
   Genes: (P_canaliculata_contig55793_18561_1) or (P_canaliculata_contig6955_20416_1 and P_canaliculata_contig7676_21306_1) or (P_canaliculata_contig30_13495_1) or (P_canaliculata_contig1805_9157_1) or (P_canaliculata_contig6955_20416_1) or (P_canaliculata_contig9489_23508_1) or (P_canaliculata_contig6955_20417_1) or (P_canaliculata_contig142976_5510_1)

L-methionine biosynthesis IV
1. L-Aspartate-4-semialdehyde:NADP+ oxidoreductase (phosphorylating) (ASPARTATE-SEMIALDEHYDE-DEHYDROGENASE-RXN)
   L-aspartate 4-semialdehyde + phosphate + NADP+ ⇌ L-aspartyl-4-phosphate + NADPH + H+  (cytosol)
   Genes: (P_canaliculata_contig89653_22841_1) or (P_canaliculata_contig58_18898_1) or (P_canaliculata_contig5221_18080_1)
2. ATP:L-aspartate 4-phosphotransferase (ASPARTATEKIN-RXN)
   L-aspartate + ATP → L-aspartyl-4-phosphate + ADP  (cytosol)
   Genes: (P_canaliculata_contig55793_18561_1) or (P_canaliculata_contig6955_20416_1 and P_canaliculata_contig7676_21306_1) or (P_canaliculata_contig30_13495_1) or (P_canaliculata_contig1805_9157_1) or (P_canaliculata_contig6955_20416_1) or (P_canaliculata_contig9489_23508_1) or (P_canaliculata_contig6955_20417_1) or (P_canaliculata_contig142976_5510_1)

grixazone biosynthesis
1. L-Aspartate-4-semialdehyde:NADP+ oxidoreductase (phosphorylating) (ASPARTATE-SEMIALDEHYDE-DEHYDROGENASE-RXN)
   L-aspartate 4-semialdehyde + phosphate + NADP+ ⇌ L-aspartyl-4-phosphate + NADPH + H+  (cytosol)
   Genes: (P_canaliculata_contig89653_22841_1) or (P_canaliculata_contig58_18898_1) or (P_canaliculata_contig5221_18080_1)
2. ATP:L-aspartate 4-phosphotransferase (ASPARTATEKIN-RXN)
   L-aspartate + ATP → L-aspartyl-4-phosphate + ADP  (cytosol)
   Genes: (P_canaliculata_contig55793_18561_1) or (P_canaliculata_contig6955_20416_1 and P_canaliculata_contig7676_21306_1) or (P_canaliculata_contig30_13495_1) or (P_canaliculata_contig1805_9157_1) or (P_canaliculata_contig6955_20416_1) or (P_canaliculata_contig9489_23508_1) or (P_canaliculata_contig6955_20417_1) or (P_canaliculata_contig142976_5510_1)

cremeomycin biosynthesis
1. L-Aspartate-4-semialdehyde:NADP+ oxidoreductase (phosphorylating) (ASPARTATE-SEMIALDEHYDE-DEHYDROGENASE-RXN)
   L-aspartate 4-semialdehyde + phosphate + NADP+ ⇌ L-aspartyl-4-phosphate + NADPH + H+  (cytosol)
   Genes: (P_canaliculata_contig89653_22841_1) or (P_canaliculata_contig58_18898_1) or (P_canaliculata_contig5221_18080_1)
2. ATP:L-aspartate 4-phosphotransferase (ASPARTATEKIN-RXN)
   L-aspartate + ATP → L-aspartyl-4-phosphate + ADP  (cytosol)
   Genes: (P_canaliculata_contig55793_18561_1) or (P_canaliculata_contig6955_20416_1 and P_canaliculata_contig7676_21306_1) or (P_canaliculata_contig30_13495_1) or (P_canaliculata_contig1805_9157_1) or (P_canaliculata_contig6955_20416_1) or (P_canaliculata_contig9489_23508_1) or (P_canaliculata_contig6955_20417_1) or (P_canaliculata_contig142976_5510_1)

ectoine biosynthesis
1. L-Aspartate-4-semialdehyde:NADP+ oxidoreductase (phosphorylating) (ASPARTATE-SEMIALDEHYDE-DEHYDROGENASE-RXN)
   L-aspartate 4-semialdehyde + phosphate + NADP+ ⇌ L-aspartyl-4-phosphate + NADPH + H+  (cytosol)
   Genes: (P_canaliculata_contig89653_22841_1) or (P_canaliculata_contig58_18898_1) or (P_canaliculata_contig5221_18080_1)
2. ATP:L-aspartate 4-phosphotransferase (ASPARTATEKIN-RXN)
   L-aspartate + ATP → L-aspartyl-4-phosphate + ADP  (cytosol)
   Genes: (P_canaliculata_contig55793_18561_1) or (P_canaliculata_contig6955_20416_1 and P_canaliculata_contig7676_21306_1) or (P_canaliculata_contig30_13495_1) or (P_canaliculata_contig1805_9157_1) or (P_canaliculata_contig6955_20416_1) or (P_canaliculata_contig9489_23508_1) or (P_canaliculata_contig6955_20417_1) or (P_canaliculata_contig142976_5510_1)

beta-alanine biosynthesis III
1. L-Aspartate 1-carboxy-lyase (ASPDECARBOX-RXN)
   H+ + L-aspartate → β-alanine + CO2  (cytosol)
   Genes: (P_canaliculata_contig169676_8475_1 and P_canaliculata_contig1_9_1) or (P_canaliculata_contig157237_7131_1)

acetyl-CoA biosynthesis III (from citrate)
1. ATP:citrate oxaloacetate-lyase ((pro-3S)-CH2COO- ->acetyl-CoA) (ATP-CITRATE-PRO-S--LYASE-RXN)
   citrate + CoA + ATP → oxaloacetate + acetyl-CoA + phosphate + ADP  (cytosol)
   Genes: (P_canaliculata_contig1355_4549_1) or (P_canaliculata_contig4953_17604_1 and P_canaliculata_contig24641_11754_1 and P_canaliculata_contig1355_4549_1) or (P_canaliculata_contig4953_17604_1) or (P_canaliculata_contig4953_17604_1 and P_canaliculata_contig24641_11754_1)

ATP biosynthesis
1. proton-transporting ATP synthase activity, rotational mechanism (ATPSYN-RXN)
   ATP [cytosol] + H2O [cytosol] + 3 H+ [cytosol] ⇌ ADP [cytosol] + phosphate [cytosol] + 4 H+ [extracellular]
   Genes: (P_canaliculata_contig372_15215_1) or (P_canaliculata_contig5106_17871_1) or (P_canaliculata_contig581_18921_1 and P_canaliculata_contig31053_13779_1) or (P_canaliculata_contig581_18921_1) or (P_canaliculata_contig21675_10704_1) or (P_canaliculata_contig581_18922_1) or (P_canaliculata_contig1086_1128_1) or (P_canaliculata_contig83233_22117_1) or (P_canaliculata_contig15918_7330_1) or (P_canaliculata_contig31053_13779_1) or (P_canaliculata_contig132768_4223_1) or (P_canaliculata_contig55793_18560_1) or (P_canaliculata_contig201_10099_1) or (P_canaliculata_contig55793_18561_1) or (P_canaliculata_contig81606_21922_1 and P_canaliculata_contig63147_19683_1) or (P_canaliculata_contig21028_10465_1) or (P_canaliculata_contig142976_5510_1) or (P_canaliculata_contig1813_9194_1) or (P_canaliculata_contig81606_21922_1) or (P_canaliculata_contig55793_18562_1) or (P_canaliculata_contig132768_4223_1 and P_canaliculata_contig463_17043_1 and P_canaliculata_contig146295_5868_1) or (P_canaliculata_contig16007_7457_1 and P_canaliculata_contig23187_11279_1) or (P_canaliculata_contig55793_18563_1) or (P_canaliculata_contig83233_22117_1 and P_canaliculata_contig463_17038_1 and P_canaliculata_contig159403_7361_1 and P_canaliculata_contig278_12812_1) or (P_canaliculata_contig585_18980_1) or (P_canaliculata_contig1566_7056_1) or (P_canaliculata_contig463_17038_1 and P_canaliculata_contig159403_7361_1 and P_canaliculata_contig278_12812_1) or (P_canaliculata_contig154_6775_1) or (P_canaliculata_contig56445_18655_1)

choline degradation I
1. Choline dehydrogenase (CHD-RXN)
   choline + an oxidized electron carrier ⇌ betaine aldehyde + a reduced two electron carrier  (cytosol)
   Genes: (P_canaliculata_contig132824_4229_1) or (P_canaliculata_contig81165_21877_1)
2. p-cumic alcohol:NAD+ oxidoreductase (BADH-RXN)
   betaine aldehyde + NAD+ + H2O ⇌ 2 H+ + glycine betaine + NADH  (cytosol)
   Genes: P_canaliculata_contig3567_14855_1

choline degradation IV
1. RXN-6268
   betaine aldehyde hydrate ⇌ betaine aldehyde + H2O  (cytosol)
2. p-cumic alcohol:NAD+ oxidoreductase (BADH-RXN)
   betaine aldehyde + NAD+ + H2O ⇌ 2 H+ + glycine betaine + NADH  (cytosol)
   Genes: P_canaliculata_contig3567_14855_1

glycine betaine biosynthesis II (Gram-positive bacteria)
1. p-cumic alcohol:NAD+ oxidoreductase (BADH-RXN)
   betaine aldehyde + NAD+ + H2O ⇌ 2 H+ + glycine betaine + NADH  (cytosol)
   Genes: P_canaliculata_contig3567_14855_1

glycine betaine biosynthesis I (Gram-negative bacteria)
1. Choline dehydrogenase (CHD-RXN)
   choline + an oxidized electron carrier ⇌ betaine aldehyde + a reduced two electron carrier  (cytosol)
   Genes: (P_canaliculata_contig132824_4229_1) or (P_canaliculata_contig81165_21877_1)
2. p-cumic alcohol:NAD+ oxidoreductase (BADH-RXN)
   betaine aldehyde + NAD+ + H2O ⇌ 2 H+ + glycine betaine + NADH  (cytosol)
   Genes: P_canaliculata_contig3567_14855_1

benzoate degradation I (aerobic)
1. benzoate 1,2-dioxygenase (BENZOATE-12-DIOXYGENASE-RXN)
   benzoate + NADH + H+ + dioxygen → 3,5-cyclohexadiene-1,2-diol-1-carboxylate + NAD+  (cytosol)
   Genes: P_canaliculata_contig34_14498_1

uracil degradation I (reductive)
1. 5,6-Dihydrouracil amidohydrolase (DIHYDROPYRIMIDINASE-RXN)
   H2O + 5,6-dihydrouracil ⇌ H+ + 3-ureidopropanoate  (cytosol)
   Genes: P_canaliculata_contig102527_392_1 and P_canaliculata_contig468_17141_1
2. N-Carbamoyl-beta-alanine amidohydrolase (BETA-UREIDOPROPIONASE-RXN)
   3-ureidopropanoate + H2O + 2 H+ → β-alanine + ammonium + CO2  (cytosol)
   Genes: P_canaliculata_contig17802_9014_1

PWY-8184
1. L-Isoleucine:2-oxoglutarate aminotransferase (BRANCHED-CHAINAMINOTRANSFERILEU-RXN)
   L-isoleucine + 2-oxoglutarate ⇌ L-glutamate + (3S)-3-methyl-2-oxopentanoate  (cytosol)
   Genes: (P_canaliculata_contig5_17668_1 and P_canaliculata_contig26_12260_1) or (P_canaliculata_contig186_9376_1) or (P_canaliculata_contig5083_17836_1) or (P_canaliculata_contig5083_17835_1 and P_canaliculata_contig5083_17836_1) or (P_canaliculata_contig2451_11720_1 and P_canaliculata_contig162_7649_1) or (P_canaliculata_contig162_7649_1) or (P_canaliculata_contig2451_11720_1) or (P_canaliculata_contig5083_17835_1) or (P_canaliculata_contig123284_3056_1) or (P_canaliculata_contig12422_3167_1)

anteiso-branched-chain fatty acid biosynthesis
1. L-Isoleucine:2-oxoglutarate aminotransferase (BRANCHED-CHAINAMINOTRANSFERILEU-RXN)
   L-isoleucine + 2-oxoglutarate ⇌ L-glutamate + (3S)-3-methyl-2-oxopentanoate  (cytosol)
   Genes: (P_canaliculata_contig5_17668_1 and P_canaliculata_contig26_12260_1) or (P_canaliculata_contig186_9376_1) or (P_canaliculata_contig5083_17836_1) or (P_canaliculata_contig5083_17835_1 and P_canaliculata_contig5083_17836_1) or (P_canaliculata_contig2451_11720_1 and P_canaliculata_contig162_7649_1) or (P_canaliculata_contig162_7649_1) or (P_canaliculata_contig2451_11720_1) or (P_canaliculata_contig5083_17835_1) or (P_canaliculata_contig123284_3056_1) or (P_canaliculata_contig12422_3167_1)

L-isoleucine degradation II
1. L-Isoleucine:2-oxoglutarate aminotransferase (BRANCHED-CHAINAMINOTRANSFERILEU-RXN)
   L-isoleucine + 2-oxoglutarate ⇌ L-glutamate + (3S)-3-methyl-2-oxopentanoate  (cytosol)
   Genes: (P_canaliculata_contig5_17668_1 and P_canaliculata_contig26_12260_1) or (P_canaliculata_contig186_9376_1) or (P_canaliculata_contig5083_17836_1) or (P_canaliculata_contig5083_17835_1 and P_canaliculata_contig5083_17836_1) or (P_canaliculata_contig2451_11720_1 and P_canaliculata_contig162_7649_1) or (P_canaliculata_contig162_7649_1) or (P_canaliculata_contig2451_11720_1) or (P_canaliculata_contig5083_17835_1) or (P_canaliculata_contig123284_3056_1) or (P_canaliculata_contig12422_3167_1)

L-isoleucine biosynthesis V
1. L-Isoleucine:2-oxoglutarate aminotransferase (BRANCHED-CHAINAMINOTRANSFERILEU-RXN)
   L-isoleucine + 2-oxoglutarate ⇌ L-glutamate + (3S)-3-methyl-2-oxopentanoate  (cytosol)
   Genes: (P_canaliculata_contig5_17668_1 and P_canaliculata_contig26_12260_1) or (P_canaliculata_contig186_9376_1) or (P_canaliculata_contig5083_17836_1) or (P_canaliculata_contig5083_17835_1 and P_canaliculata_contig5083_17836_1) or (P_canaliculata_contig2451_11720_1 and P_canaliculata_contig162_7649_1) or (P_canaliculata_contig162_7649_1) or (P_canaliculata_contig2451_11720_1) or (P_canaliculata_contig5083_17835_1) or (P_canaliculata_contig123284_3056_1) or (P_canaliculata_contig12422_3167_1)
2. RXN-18448
   ATP + 2-methylbutanoate + CoA → diphosphate + AMP + (2S)-2-methylbutanoyl-CoA  (cytosol)
   Genes: (P_canaliculata_contig28655_13105_1) or (P_canaliculata_contig2505_11953_1)

L-leucine degradation IV (Stickland reaction)
1. L-Leucine:2-oxoglutarate aminotransferase (BRANCHED-CHAINAMINOTRANSFERLEU-RXN)
   L-leucine + 2-oxoglutarate ⇌ L-glutamate + 4-methyl-2-oxopentanoate  (cytosol)
   Genes: (P_canaliculata_contig186_9376_1) or (P_canaliculata_contig2451_11720_1 and P_canaliculata_contig162_7649_1) or (P_canaliculata_contig5083_17836_1) or (P_canaliculata_contig123284_3056_1) or (P_canaliculata_contig5_17668_1 and P_canaliculata_contig26_12260_1) or (P_canaliculata_contig5083_17835_1) or (P_canaliculata_contig5083_17835_1 and P_canaliculata_contig5083_17836_1) or (P_canaliculata_contig162_7649_1) or (P_canaliculata_contig2451_11720_1) or (P_canaliculata_contig12422_3167_1)

L-leucine degradation III
1. L-Leucine:2-oxoglutarate aminotransferase (BRANCHED-CHAINAMINOTRANSFERLEU-RXN)
   L-leucine + 2-oxoglutarate ⇌ L-glutamate + 4-methyl-2-oxopentanoate  (cytosol)
   Genes: (P_canaliculata_contig186_9376_1) or (P_canaliculata_contig2451_11720_1 and P_canaliculata_contig162_7649_1) or (P_canaliculata_contig5083_17836_1) or (P_canaliculata_contig123284_3056_1) or (P_canaliculata_contig5_17668_1 and P_canaliculata_contig26_12260_1) or (P_canaliculata_contig5083_17835_1) or (P_canaliculata_contig5083_17835_1 and P_canaliculata_contig5083_17836_1) or (P_canaliculata_contig162_7649_1) or (P_canaliculata_contig2451_11720_1) or (P_canaliculata_contig12422_3167_1)

odd iso-branched-chain fatty acid biosynthesis
1. L-Leucine:2-oxoglutarate aminotransferase (BRANCHED-CHAINAMINOTRANSFERLEU-RXN)
   L-leucine + 2-oxoglutarate ⇌ L-glutamate + 4-methyl-2-oxopentanoate  (cytosol)
   Genes: (P_canaliculata_contig186_9376_1) or (P_canaliculata_contig2451_11720_1 and P_canaliculata_contig162_7649_1) or (P_canaliculata_contig5083_17836_1) or (P_canaliculata_contig123284_3056_1) or (P_canaliculata_contig5_17668_1 and P_canaliculata_contig26_12260_1) or (P_canaliculata_contig5083_17835_1) or (P_canaliculata_contig5083_17835_1 and P_canaliculata_contig5083_17836_1) or (P_canaliculata_contig162_7649_1) or (P_canaliculata_contig2451_11720_1) or (P_canaliculata_contig12422_3167_1)

L-leucine degradation V (oxidative Stickland reaction)
1. L-Leucine:2-oxoglutarate aminotransferase (BRANCHED-CHAINAMINOTRANSFERLEU-RXN)
   L-leucine + 2-oxoglutarate ⇌ L-glutamate + 4-methyl-2-oxopentanoate  (cytosol)
   Genes: (P_canaliculata_contig186_9376_1) or (P_canaliculata_contig2451_11720_1 and P_canaliculata_contig162_7649_1) or (P_canaliculata_contig5083_17836_1) or (P_canaliculata_contig123284_3056_1) or (P_canaliculata_contig5_17668_1 and P_canaliculata_contig26_12260_1) or (P_canaliculata_contig5083_17835_1) or (P_canaliculata_contig5083_17835_1 and P_canaliculata_contig5083_17836_1) or (P_canaliculata_contig162_7649_1) or (P_canaliculata_contig2451_11720_1) or (P_canaliculata_contig12422_3167_1)

L-valine degradation III (oxidative Stickland reaction)
1. L-Valine:2-oxoglutarate aminotransferase (BRANCHED-CHAINAMINOTRANSFERVAL-RXN)
   L-valine + 2-oxoglutarate ⇌ L-glutamate + 3-methyl-2-oxobutanoate  (cytosol)
   Genes: (P_canaliculata_contig5_17668_1 and P_canaliculata_contig26_12260_1) or (P_canaliculata_contig186_9376_1) or (P_canaliculata_contig5083_17836_1) or (P_canaliculata_contig5083_17835_1 and P_canaliculata_contig5083_17836_1) or (P_canaliculata_contig2451_11720_1 and P_canaliculata_contig162_7649_1) or (P_canaliculata_contig162_7649_1) or (P_canaliculata_contig2451_11720_1) or (P_canaliculata_contig123284_3056_1) or (P_canaliculata_contig5083_17835_1) or (P_canaliculata_contig12422_3167_1)

L-alanine biosynthesis I
1. L-Valine:2-oxoglutarate aminotransferase (BRANCHED-CHAINAMINOTRANSFERVAL-RXN)
   L-valine + 2-oxoglutarate ⇌ L-glutamate + 3-methyl-2-oxobutanoate  (cytosol)
   Genes: (P_canaliculata_contig5_17668_1 and P_canaliculata_contig26_12260_1) or (P_canaliculata_contig186_9376_1) or (P_canaliculata_contig5083_17836_1) or (P_canaliculata_contig5083_17835_1 and P_canaliculata_contig5083_17836_1) or (P_canaliculata_contig2451_11720_1 and P_canaliculata_contig162_7649_1) or (P_canaliculata_contig162_7649_1) or (P_canaliculata_contig2451_11720_1) or (P_canaliculata_contig123284_3056_1) or (P_canaliculata_contig5083_17835_1) or (P_canaliculata_contig12422_3167_1)

even iso-branched-chain fatty acid biosynthesis
1. L-Valine:2-oxoglutarate aminotransferase (BRANCHED-CHAINAMINOTRANSFERVAL-RXN)
   L-valine + 2-oxoglutarate ⇌ L-glutamate + 3-methyl-2-oxobutanoate  (cytosol)
   Genes: (P_canaliculata_contig5_17668_1 and P_canaliculata_contig26_12260_1) or (P_canaliculata_contig186_9376_1) or (P_canaliculata_contig5083_17836_1) or (P_canaliculata_contig5083_17835_1 and P_canaliculata_contig5083_17836_1) or (P_canaliculata_contig2451_11720_1 and P_canaliculata_contig162_7649_1) or (P_canaliculata_contig162_7649_1) or (P_canaliculata_contig2451_11720_1) or (P_canaliculata_contig123284_3056_1) or (P_canaliculata_contig5083_17835_1) or (P_canaliculata_contig12422_3167_1)

L-valine degradation II
1. L-Valine:2-oxoglutarate aminotransferase (BRANCHED-CHAINAMINOTRANSFERVAL-RXN)
   L-valine + 2-oxoglutarate ⇌ L-glutamate + 3-methyl-2-oxobutanoate  (cytosol)
   Genes: (P_canaliculata_contig5_17668_1 and P_canaliculata_contig26_12260_1) or (P_canaliculata_contig186_9376_1) or (P_canaliculata_contig5083_17836_1) or (P_canaliculata_contig5083_17835_1 and P_canaliculata_contig5083_17836_1) or (P_canaliculata_contig2451_11720_1 and P_canaliculata_contig162_7649_1) or (P_canaliculata_contig162_7649_1) or (P_canaliculata_contig2451_11720_1) or (P_canaliculata_contig123284_3056_1) or (P_canaliculata_contig5083_17835_1) or (P_canaliculata_contig12422_3167_1)

3-chlorocatechol degradation II (ortho)
1. 4-Carboxymethylenebut-2-en-4-olide lactonohydrolase (CARBOXYMETHYLENEBUTENOLIDASE-RXN)
   cis-dienelactone + H2O → 2-maleylacetate + H+  (cytosol)
   Genes: (P_canaliculata_contig77884_21473_1 and P_canaliculata_contig27342_12666_1) or (P_canaliculata_contig13453_4433_1) or (P_canaliculata_contig58_18900_1) or (P_canaliculata_contig27342_12666_1)
2. 3-oxoadipate:NAD+ oxidoreductase (MALEYLACETATE-REDUCTASE-RXN)
   2-maleylacetate + NAD(P)H + H+ → 3-oxoadipate + NAD(P)+  (cytosol)
   Genes: P_canaliculata_contig7956_21637_1

4-chlorocatechol degradation
1. 4-Carboxymethylenebut-2-en-4-olide lactonohydrolase (CARBOXYMETHYLENEBUTENOLIDASE-RXN)
   cis-dienelactone + H2O → 2-maleylacetate + H+  (cytosol)
   Genes: (P_canaliculata_contig77884_21473_1 and P_canaliculata_contig27342_12666_1) or (P_canaliculata_contig13453_4433_1) or (P_canaliculata_contig58_18900_1) or (P_canaliculata_contig27342_12666_1)
2. 3-oxoadipate:NAD+ oxidoreductase (MALEYLACETATE-REDUCTASE-RXN)
   2-maleylacetate + NAD(P)H + H+ → 3-oxoadipate + NAD(P)+  (cytosol)
   Genes: P_canaliculata_contig7956_21637_1

carnosine biosynthesis
1. L-histidine:beta-alanine ligase (ADP-forming) (CARNOSINE-SYNTHASE-RXN)
   β-alanine + L-histidine + ATP → H+ + carnosine + ADP + phosphate  (cytosol)
   Genes: (P_canaliculata_contig31557_13905_1 and P_canaliculata_contig207_10342_1 and P_canaliculata_contig4193_16194_1 and P_canaliculata_contig207_10336_1) or (P_canaliculata_contig207_10342_1 and P_canaliculata_contig4193_16194_1 and P_canaliculata_contig207_10336_1) or (P_canaliculata_contig31557_13905_1) or (P_canaliculata_contig142078_5402_1)

superoxide radicals degradation
1. hydrogen-peroxide:hydrogen-peroxide oxidoreductase (CATAL-RXN)
   2 hydrogen peroxide → 2 H2O + dioxygen  (cytosol)
   Genes: (P_canaliculata_contig28896_13159_1) or (P_canaliculata_contig7320_20884_1) or (P_canaliculata_contig61850_19482_1) or (P_canaliculata_contig25178_12003_1) or (P_canaliculata_contig28006_12912_1) or (P_canaliculata_contig28006_12912_1 and P_canaliculata_contig25178_12003_1) or (P_canaliculata_contig29492_13350_1) or (P_canaliculata_contig2586_12197_1) or (P_canaliculata_contig12666_3468_1) or (P_canaliculata_contig2586_12197_1 and P_canaliculata_contig29492_13350_1 and P_canaliculata_contig12666_3468_1) or (P_canaliculata_contig9089_23040_1 and P_canaliculata_contig12_2591_1 and P_canaliculata_contig7320_20884_1) or (P_canaliculata_contig447_16755_1) or (P_canaliculata_contig2586_12197_1 and P_canaliculata_contig29492_13350_1 and P_canaliculata_contig28896_13159_1 and P_canaliculata_contig12666_3468_1)
2. Superoxide:superoxide oxidoreductase (SUPEROX-DISMUT-RXN)
   2 superoxide + 2 H+ → hydrogen peroxide + dioxygen  (cytosol)
   Genes: (P_canaliculata_contig9708_23791_1) or (P_canaliculata_contig6080_19367_1) or (P_canaliculata_contig6080_19367_1 and P_canaliculata_contig18981_9558_1) or (P_canaliculata_contig273_12652_1) or (P_canaliculata_contig30756_13702_1) or (P_canaliculata_contig18981_9558_1) or (P_canaliculata_contig3751_15277_1 and P_canaliculata_contig3751_15278_1) or (P_canaliculata_contig40812_15952_1) or (P_canaliculata_contig304_13625_1) or (P_canaliculata_contig52_18039_1) or (P_canaliculata_contig3172_13954_1)

methanol oxidation to formaldehyde IV
1. hydrogen-peroxide:hydrogen-peroxide oxidoreductase (CATAL-RXN)
   2 hydrogen peroxide → 2 H2O + dioxygen  (cytosol)
   Genes: (P_canaliculata_contig28896_13159_1) or (P_canaliculata_contig7320_20884_1) or (P_canaliculata_contig61850_19482_1) or (P_canaliculata_contig25178_12003_1) or (P_canaliculata_contig28006_12912_1) or (P_canaliculata_contig28006_12912_1 and P_canaliculata_contig25178_12003_1) or (P_canaliculata_contig29492_13350_1) or (P_canaliculata_contig2586_12197_1) or (P_canaliculata_contig12666_3468_1) or (P_canaliculata_contig2586_12197_1 and P_canaliculata_contig29492_13350_1 and P_canaliculata_contig12666_3468_1) or (P_canaliculata_contig9089_23040_1 and P_canaliculata_contig12_2591_1 and P_canaliculata_contig7320_20884_1) or (P_canaliculata_contig447_16755_1) or (P_canaliculata_contig2586_12197_1 and P_canaliculata_contig29492_13350_1 and P_canaliculata_contig28896_13159_1 and P_canaliculata_contig12666_3468_1)